Organism: Oryza sativa Kitaake
Source: MapMan bin assignment (PLAZA 5.0)

Genes assigned to this bin (2):
- OsKitaake05g105600
- OsKitaake05g064600

MapMan bin: Chromatin organisation > post-translational histone modification > histone lysine methylation > JmjC group histone demethylase activities > histone demethylase (PKDM7)
Identifier: 12.3.3.8.4
Parent bin: Chromatin organisation > post-translational histone modification > histone lysine methylation > JmjC group histone demethylase activities
